# Biosynthesis of various antibiotics - Acinetobacter oleivorans
KEGG pathway acd00998
Organism: Acinetobacter oleivorans (Prokaryotes > Bacteria > other Gammaproteobacteria > Acinetobacter)
The steps and any description are KEGG's general ones. This genome's genes are matched to them by orthology.
Class: Metabolism > Biosynthesis of other secondary metabolites

## Reactions
* Anthraniloyl-CoA => 2-Methylquinolin-4-ol. Anthraniloyl-CoA + 2 Malonyl-CoA <=> 2-Methylquinolin-4-ol + 3 CO2 + 3 CoA (R12049, EC 2.3.1.-). Catalysed by acyl carrier protein: AOLE_15570, AOLE_16875, AOLE_16880.
* O-Phospho-L-serine => N-[(2S)-2-Amino-2-carboxyethyl]-L-glutamate. O-Phospho-L-serine + L-Glutamate <=> N-[(2S)-2-Amino-2-carboxyethyl]-L-glutamate + Orthophosphate (R11705, EC 2.5.1.140). Catalysed by N-(2-amino-2-carboxyethyl)-L-glutamate synthase: AOLE_07120.
* N-[(2S)-2-Amino-2-carboxyethyl]-L-glutamate => L-2,3-Diaminopropanoate. N-[(2S)-2-Amino-2-carboxyethyl]-L-glutamate + NAD+ + H2O <=> 2-Oxoglutarate + L-2,3-Diaminopropanoate + NADH + H+ (R11655, EC 1.5.1.51). Catalysed by N-[(2S)-2-amino-2-carboxyethyl]-L-glutamate dehydrogenase: AOLE_07115.
